Menaquinone biosynthesis in Citrobacter arsenatis

Class: Quinol/quinone metabolism. Proteins placed by automatic annotation (unreviewed entries).

Sub-pathway: menaquinol from 1,4-dihydroxy-2-naphthoate
Step 1 of 2: 1,4-dihydroxy-2-naphthoate polyprenyltransferase (EC 2.5.1.74). Genes: menA (E1B03_02045, A0A4P6WIQ1)
  an all-trans-polyprenyl diphosphate + 1,4-dihydroxy-2-naphthoate + H(+) = a 2-demethylmenaquinol + CO2 + diphosphate [RHEA:26478]
Step 2 of 2: demethylmenaquinone methyltransferase (EC 2.1.1.163); 2-methoxy-6-polyprenyl-1,4-benzoquinol methylase (EC 2.1.1.201). Genes: ubiE (E1B03_01530, A0A4P6WKL5)
  a 2-demethylmenaquinol + S-adenosyl-L-methionine = a menaquinol + S-adenosyl-L-homocysteine + H(+) [RHEA:42640]
  a 2-methoxy-6-(all-trans-polyprenyl)benzene-1,4-diol + S-adenosyl-L-methionine = a 5-methoxy-2-methyl-3-(all-trans-polyprenyl)benzene-1,4-diol + S-adenosyl-L-homocysteine + H(+) [RHEA:28286]

Not placed at a step:
Member: o-succinylbenzoate synthase (EC 4.2.1.113). Genes: menC (E1B03_18265, A0A4P6WQ19)
  (1R,6R)-6-hydroxy-2-succinyl-cyclohexa-2,4-diene-1-carboxylate = 2-succinylbenzoate + H2O [RHEA:10196]
Member: o-succinylbenzoate--CoA ligase (EC 6.2.1.26). Genes: menE (E1B03_18260, A0A4P6WQZ5)
  2-succinylbenzoate + ATP + CoA = 2-succinylbenzoyl-CoA + AMP + diphosphate [RHEA:17009]
Member: isochorismate synthase (EC 5.4.4.2). Genes: menF (E1B03_18285, A0A4P6WMT6)
  chorismate = isochorismate [RHEA:18985]
Member: 2-succinyl-5-enolpyruvyl-6-hydroxy-3-cyclohexene-1-carboxylic-acid synthase (EC 2.2.1.9). Genes: menD (E1B03_18280, A0A4P6WQ68)
  isochorismate + 2-oxoglutarate + H(+) = 5-enolpyruvoyl-6-hydroxy-2-succinyl-cyclohex-3-ene-1-carboxylate + CO2 [RHEA:25593]
Member: 2-succinyl-6-hydroxy-2,4-cyclohexadiene-1-carboxylate synthase (EC 4.2.99.20). Genes: menH (E1B03_18275, A0A4P6WQW2)
  5-enolpyruvoyl-6-hydroxy-2-succinyl-cyclohex-3-ene-1-carboxylate = (1R,6R)-6-hydroxy-2-succinyl-cyclohexa-2,4-diene-1-carboxylate + pyruvate [RHEA:25597]
Member: 1,4-dihydroxy-2-naphthoyl-CoA hydrolase (EC 3.1.2.28). Genes: menI (E1B03_12115, A0A4P6WLZ1)
  1,4-dihydroxy-2-naphthoyl-CoA + H2O = 1,4-dihydroxy-2-naphthoate + CoA + H(+) [RHEA:26309]
Member: 1,4-dihydroxy-2-naphthoyl-CoA synthase (EC 4.1.3.36). Genes: menB (E1B03_18270, A0A4P6WMD3)
  2-succinylbenzoyl-CoA + H(+) = 1,4-dihydroxy-2-naphthoyl-CoA + H2O [RHEA:26562]
